Selenium metabolism and selenoproteins
Organism: Danio rerio. WikiPathways WP28.
This pathway was inferred from Homo sapiens pathway WP28.gpml (WP28_r137819) with a 81.0% conversion rate.
Classified as: selenoamino acid metabolic pathway

Organic and inorganic sources of selenium from diet are metabolised by a series of reactions, leading to SeC biosynthesis and transcriptional regulation of a set of selenoproteins. Also refer to the selenoprotein database at www.selenodb.org.

Proteins on this pathway have targeted assays available via the CPTAC Assay Portal.

Steps of the pathway:
- Diet leads to ORGANIC Se (SeMet, SeC) (dashed line)
- Diet leads to INORGANIC Se (Selenate, Selenite) (dashed line)
- ORGANIC Se (SeMet, SeC) leads to SeMet
- SeMet leads to MethylSelenol MeSeH (stimulated by cthl)
- MethylSelenol MeSeH leads to Hydrogen selenide
- Hydrogen selenide leads to MethylSelenol MeSeH
- Hydrogen selenide leads to SeC
- Hydrogen selenide leads to Selenophosphate (stimulated by (sephs2 (sephs3), sephs1))
- Selenophosphate -- sepsecs
- INORGANIC Se (Selenate, Selenite) leads to (Selenite, Selenate)
- (Selenite, Selenate) leads to Hydrogen selenide (stimulated by (txnrd3, TXNRD1, txnrd2.2))
- Body proteins leads to SeMet
- Sec tRNA[ser]sec leads to Seryl-tRNA[ser](sec) (stimulated by (sars1, sars2))
- Seryl-tRNA[ser](sec) leads to Phosphoseryl-tRNA[ser](sec) (stimulated by Pstk)
- Phosphoseryl-tRNA[ser](sec) leads to Selenocysteyl-tRNA sec (stimulated by sepsecs)
- Selenocysteyl-tRNA sec leads to SeC (secisbp2) (stimulated by (trnau1apa, secisbp2, eefsec))
- SeC (secisbp2) leads to secisbp2
- UGA leads to Selenoproteins
- txnrd2.2 -- TXNRD1
- dio2 -- dio1
- SEPN1 -- selenof
- selenoi -- SelH
- gpx1a -- gpx9

Also drawn, without a connecting line: Se transport and storage (SEPP1); Selenium binding proteins (fabp1a, selenbp1); Transcription factors (CABZ01090361.1, pou2f1b, crema, sp3a, jun, nfe2l2a, rela, nfkb1, fosab); Sec synthesis (sephs2 (sephs3)); rpl30

Gene products (39): rpl30, selenoo2, CABZ01090361.1, secisbp2, sephs3, trnau1apa, gpx9, txnrd3, pou2f1b, crema, msrb1b, selenoi, sp3a, gpx1a, selenok, selenof, jun, fabp1a, eefsec, nfe2l2a, scly, selenow1, selenot1b, rela, gpx4b, sars1, dio2, sepsecs, cthl, dio1, txnrd2.2, sephs1, gpx2, pstk, nfkb1, selenom, sars2, fosab, selenbp1

Small molecules: MethylSelenol MeSeH (Chemspider 389633), Selenite (HMDB0011119), SeC (HMDB0003288), Hydrogen selenide (HMDB0011110), Selenophosphate (HMDB0006407), SeMet (HMDB0003966), Selenate (Chemspider 24657)

Diagram labels: demethylation; methyl transferase; GSH; TrX; SeC biosynthesis; Nucleus; SeC; AUG; coding region; STOP; Se = Selenium, SeMet = SelenoMethionine, SeC = Selcysteine, H2Se = Selenide, GSH = gluthatione, Trx = Thioredoxin
Notes on components:
- txnrd3: Although the geneID is correct, the sequence of this gene was guessed by analogy.
- cthl: Cystathionine gamma-lyase is the mammalian form of bacterial methionine gamma-lyase.
Literature for components:
- SeMet: PMID 15817859, 1723887
- SeMet: PMID 1723887, 2539918, 17448899
References:
- Thompson HJ et al. . PMID 1723887
- Small-Howard AL et al. (2005) Unique features of selenocysteine incorporation function within the context of general eukaryotic translational processes. Biochem Soc Trans. PMID 16246153
- Xia Y et al. (2005) Effectiveness of selenium supplements in a low-selenium area of China. Am J Clin Nutr. PMID 15817859
- Wang H et al. (2007) Elemental selenium at nano size possesses lower toxicity without compromising the fundamental effect on selenoenzymes: comparison with selenomethionine in mice. Free Radic Biol Med. PMID 17448899
- Papp LV et al. (2007) From selenium to selenoproteins: synthesis, identity, and their role in human health. Antioxid Redox Signal. PMID 17508906
- Gromer S et al. (2005) Human selenoproteins at a glance. Cell Mol Life Sci. PMID 16231092
- Boosalis MG (2008) The role of selenium in chronic disease. Nutr Clin Pract. PMID 18390782
- Xu XM et al. (2007) Biosynthesis of selenocysteine on its tRNA in eukaryotes. PLoS Biol. PMID 17194211
- Ip C et al. (1989) Tissue selenium levels in selenium-supplemented rats and their relevance in mammary cancer protection. Carcinogenesis. PMID 2539918
- Soda K et al. (1999) Vitamin B6 enzymes participating in selenium amino acid metabolism. Biofactors. PMID 10609891
- Commandeur JN et al. . PMID 10900257